# Phenylalanine, tyrosine and tryptophan biosynthesis - Azospirillum baldaniorum Sp245
KEGG pathway abs00400
Organism: Azospirillum baldaniorum Sp245 (Prokaryotes > Bacteria > Alphaproteobacteria > Azospirillum)
Projected from a reference pathway through KEGG orthologs, so not all of it need apply to this organism.
Class: Metabolism > Amino acid metabolism

Tryptophan biosynthesis, chorismate => tryptophan (module M00023, complete in this genome)
1. Chorismate => Anthranilate. Chorismate + Ammonia <=> Anthranilate + Pyruvate + H2O (R00985, EC 4.1.3.27). Catalysed by anthranilate synthase component I: trpE (AZOBR_100311); anthranilate synthase component II: trpG (AZOBR_100305); anthranilate synthase: trpE(G) (AZOBR_100078). Alternatively: Chorismate + L-Glutamine <=> Anthranilate + Pyruvate + L-Glutamate (R00986, EC 4.1.3.27). Catalysed by anthranilate synthase component I: trpE; anthranilate synthase component II: trpG; anthranilate synthase: trpE(G).
2. Anthranilate <=> N-(5-Phospho-D-ribosyl)anthranilate. N-(5-Phospho-D-ribosyl)anthranilate + Diphosphate <=> Anthranilate + 5-Phospho-alpha-D-ribose 1-diphosphate (R01073, EC 2.4.2.18). Catalysed by anthranilate phosphoribosyltransferase: trpD (AZOBR_100304).
3. N-(5-Phospho-D-ribosyl)anthranilate <=> 1-(2-Carboxyphenylamino)-1-deoxy-D-ribulose 5-phosphate (R03509, EC 5.3.1.24). Catalysed by phosphoribosylanthranilate isomerase: trpF (AZOBR_40101).
4. 1-(2-Carboxyphenylamino)-1-deoxy-D-ribulose 5-phosphate <=> Indoleglycerol phosphate. 1-(2-Carboxyphenylamino)-1-deoxy-D-ribulose 5-phosphate <=> Indoleglycerol phosphate + CO2 + H2O (R03508, EC 4.1.1.48). Catalysed by indole-3-glycerol phosphate synthase: trpC (AZOBR_100303).
5. Indoleglycerol phosphate <=> L-Tryptophan. L-Serine + Indoleglycerol phosphate <=> L-Tryptophan + D-Glyceraldehyde 3-phosphate + H2O (R02722, EC 4.2.1.20). Catalysed by tryptophan synthase alpha chain: trpA (AZOBR_10104); tryptophan synthase beta chain: trpB (AZOBR_10105).

Shikimate pathway, phosphoenolpyruvate + erythrose-4P => chorismate (module M00022, partly present)
1. Phosphoenolpyruvate + D-Erythrose 4-phosphate => 2-Dehydro-3-deoxy-D-arabino-heptonate 7-phosphate. Phosphoenolpyruvate + D-Erythrose 4-phosphate + H2O <=> 2-Dehydro-3-deoxy-D-arabino-heptonate 7-phosphate + Orthophosphate (R01826, EC 2.5.1.54). Catalysed by 3-deoxy-7-phosphoheptulonate synthase: aroF (AZOBR_140169).
2. 2-Dehydro-3-deoxy-D-arabino-heptonate 7-phosphate => 3-Dehydroquinate. Reaction R03083. No gene is listed for this step.
3. 3-Dehydroquinate <=> 3-Dehydroshikimate. 3-Dehydroquinate <=> 3-Dehydroshikimate + H2O (R03084, EC 4.2.1.10). Catalysed by 3-dehydroquinate dehydratase II: aroQ (AZOBR_180032).
4. 3-Dehydroshikimate <=> Shikimate. Shikimate + NADP+ <=> 3-Dehydroshikimate + NADPH + H+ (R02413, EC 1.1.1.25). Catalysed by shikimate dehydrogenase: aroE (AZOBR_10392).
5. Shikimate => Shikimate 3-phosphate. Reaction R02412. No gene is listed for this step.
6. Shikimate 3-phosphate <=> 5-O-(1-Carboxyvinyl)-3-phosphoshikimate. Phosphoenolpyruvate + Shikimate 3-phosphate <=> Orthophosphate + 5-O-(1-Carboxyvinyl)-3-phosphoshikimate (R03460, EC 2.5.1.19). Catalysed by 3-phosphoshikimate 1-carboxyvinyltransferase: aroA (AZOBR_40090).
7. 5-O-(1-Carboxyvinyl)-3-phosphoshikimate => Chorismate. 5-O-(1-Carboxyvinyl)-3-phosphoshikimate <=> Chorismate + Orthophosphate (R01714, EC 4.2.3.5). Catalysed by chorismate synthase: aroC (AZOBR_150090).

Tyrosine biosynthesis, chorismate => arogenate => tyrosine (module M00040, partly present)
1. Chorismate <=> Prephenate (R01715, EC 5.4.99.5). Catalysed by chorismate mutase / prephenate dehydratase: AZOBR_p1130162.
2. Prephenate => L-Arogenate. Reaction R01731. No gene is listed for this step.
3. L-Arogenate => L-Tyrosine. L-Arogenate + NAD+ <=> L-Tyrosine + CO2 + NADH + H+ (R00732, EC 1.3.1.43). Catalysed by cyclohexadieny/prephenate dehydrogenase: tyrC (AZOBR_p1130164).

Further reactions
- Prephenate => Phenylpyruvate. Prephenate <=> Phenylpyruvate + H2O + CO2 (R01373, EC 4.2.1.51). Catalysed by prephenate dehydratase: pheA (AZOBR_40270); chorismate mutase / prephenate dehydratase: AZOBR_p1130162.
- Phenylpyruvate <=> L-Phenylalanine. L-Phenylalanine + 2-Oxoglutarate <=> Phenylpyruvate + L-Glutamate (R00694, EC 2.6.1.1, 2.6.1.9). Catalysed by aspartate aminotransferase: aatA (AZOBR_180265); histidinol-phosphate aminotransferase: hisC (AZOBR_120044), hisC (AZOBR_p1130163).
- Prephenate <=> 3-(4-Hydroxyphenyl)pyruvate. Prephenate + NAD+ <=> 3-(4-Hydroxyphenyl)pyruvate + CO2 + NADH + H+ (R01728, EC 1.3.1.12). Catalysed by cyclohexadieny/prephenate dehydrogenase: tyrC.
- 3-(4-Hydroxyphenyl)pyruvate <=> L-Tyrosine. L-Tyrosine + 2-Oxoglutarate <=> 3-(4-Hydroxyphenyl)pyruvate + L-Glutamate (R00734, EC 2.6.1.1, 2.6.1.9). Catalysed by aspartate aminotransferase: aatA; histidinol-phosphate aminotransferase: hisC.
- L-Arogenate => L-Phenylalanine. L-Arogenate <=> L-Phenylalanine + H2O + CO2 (R00691, EC 4.2.1.51). Catalysed by prephenate dehydratase: pheA; chorismate mutase / prephenate dehydratase: AZOBR_p1130162.
- Indoleglycerol phosphate <=> Indole. Indoleglycerol phosphate <=> Indole + D-Glyceraldehyde 3-phosphate (R02340, EC 4.2.1.20). Catalysed by tryptophan synthase alpha chain: trpA; tryptophan synthase beta chain: trpB.
- Indole => L-Tryptophan. L-Serine + Indole <=> L-Tryptophan + H2O (R00674, EC 4.2.1.20). Catalysed by tryptophan synthase alpha chain: trpA; tryptophan synthase beta chain: trpB.

Modules complete in this genome
- Tryptophan biosynthesis, chorismate => tryptophan (M00023)
